MapMan bin: Cellular respiration > tricarboxylic acid cycle > succinate dehydrogenase complex > components > iron-sulphur component SDH2
Species: Populus trichocarpa
Database: MapMan bin assignment (PLAZA 5.0)
Identifier: 2.3.6.1.2
Parent bin: Cellular respiration > tricarboxylic acid cycle > succinate dehydrogenase complex > components

Genes assigned to this bin (1):
- LOC7456195 (succinate dehydrogenase [ubiquinone] iron-sulfur subunit 2, mitochondrial)
